A KEGG organism pathway
Organism: Maribacter sp. HTCC2170 (Prokaryotes > Bacteria > Bacteroidota > Maribacter)
Projected from a reference pathway through KEGG orthologs, so not all of it need apply to this organism.

Reactions
Malonyl-CoA + Acyl-carrier protein => Malonyl-[acyl-carrier protein]. Malonyl-CoA + Acyl-carrier protein <=> CoA + Malonyl-[acyl-carrier protein] (R01626, EC 2.3.1.39). Catalysed by [acyl-carrier-protein] S-malonyltransferase: FB2170_02870.

Other genes on the map
FB2170_06560: acyl carrier protein [K02078]
FB2170_06790: putative acyl-[acyl-carrier protein] desaturase [K03921; EC 1.14.19.2, 1.14.19.11, 1.14.19.26]

Name of this pathway: Mycolic acid biosynthesis - Maribacter sp. HTCC2170
KEGG pathway fbc00074
Class: Metabolism > Lipid metabolism
